Phytohormone action > strigolactone > perception and signal transduction
Triticum turgidum, MapMan bin assignment (PLAZA 5.0)

Identifier: 11.9.2
Parent bin: Phytohormone action > strigolactone
Child terms with annotated genes: Phytohormone action > strigolactone > perception and signal transduction > signal transducer (MAX2) (2); Phytohormone action > strigolactone > perception and signal transduction > signal modulator (SMXL) (10); Phytohormone action > strigolactone > perception and signal transduction > signal transducer (KUF1) (2)

Phytohormone action > strigolactone > perception and signal transduction > signal transducer (MAX2) (2):
TRITD7Av1G031930, TRITD7Bv1G002540

Phytohormone action > strigolactone > perception and signal transduction > signal modulator (SMXL) (10):
TRITD7Av1G131530, TRITD5Av1G115560, TRITD4Bv1G059160, TRITD4Av1G149350, TRITD4Av1G144010, TRITD5Bv1G097230, TRITD2Bv1G148890, TRITD7Bv1G093310, TRITD4Bv1G046890, TRITD2Av1G181160

Phytohormone action > strigolactone > perception and signal transduction > signal transducer (KUF1) (2):
TRITD7Av1G219530, TRITD7Bv1G168800
